Type V secretion system in Salinibacter ruber M8

Genome GCF_000090405.2 (Other_Bacteria); 1 of 4 orthologous groups present.

- TamB, Autotransporter translocation and assembly protein TamB (COG2911): SRM_RS07550 (WP_013061785.1, 1726 aa), SRM_RS08890 (WP_013062018.1, 1613 aa)
Not found in this genome: FhaC (COG2831), Hia (COG5295), EstA (COG5571)
